A KEGG organism pathway
Organism: Streptomyces phaeolivaceus (Prokaryotes > Bacteria > Actinomycetota > Streptomyces)
Derived from the reference map by orthology, which does not show that the pathway is active here.

[Reaction sequence 1]
(1) Pyruvate + Thiamin diphosphate => 2-(alpha-Hydroxyethyl)thiamine diphosphate. Pyruvate + Thiamin diphosphate <=> 2-(alpha-Hydroxyethyl)thiamine diphosphate + CO2 (R00014, EC 1.2.4.1). Catalysed by pyruvate dehydrogenase E1 component: aceE (F9278_11285), aceE (F9278_12540).
(2) 2-(alpha-Hydroxyethyl)thiamine diphosphate + Enzyme N6-(lipoyl)lysine <=> [Dihydrolipoyllysine-residue acetyltransferase] S-acetyldihydrolipoyllysine + Thiamin diphosphate (R03270, EC 1.2.4.1). Catalysed by pyruvate dehydrogenase E1 component: aceE.
(3) [Dihydrolipoyllysine-residue acetyltransferase] S-acetyldihydrolipoyllysine => Acetyl-CoA + Enzyme N6-(dihydrolipoyl)lysine. Acetyl-CoA + Enzyme N6-(dihydrolipoyl)lysine <=> CoA + [Dihydrolipoyllysine-residue acetyltransferase] S-acetyldihydrolipoyllysine (R02569, EC 2.3.1.12). Catalysed by pyruvate dehydrogenase E2 component (dihydrolipoyllysine-residue acetyltransferase): sucB (F9278_11275).
  Alternative to steps 1-3: Pyruvate => Acetyl-CoA. Pyruvate + CoA + NAD+ <=> Acetyl-CoA + CO2 + NADH + H+ (R00209, EC 1.2.1.104). Catalysed by pyruvate dehydrogenase E1 component: aceE; dihydrolipoyl dehydrogenase: lpdA (F9278_11270); pyruvate dehydrogenase E2 component (dihydrolipoyllysine-residue acetyltransferase): sucB.
(4) Enzyme N6-(dihydrolipoyl)lysine <=> Enzyme N6-(lipoyl)lysine. Enzyme N6-(dihydrolipoyl)lysine + NAD+ <=> Enzyme N6-(lipoyl)lysine + NADH + H+ (R07618, EC 1.8.1.4). Catalysed by dihydrolipoyl dehydrogenase: lpdA.

[Reaction sequence 2]
(1) Octanoyl-[acp] => [Lipoyl-carrier protein E2]-N6-octanoyl-L-lysine. Octanoyl-[acp] + Lipoyl-carrier protein E2 <=> [Lipoyl-carrier protein E2]-N6-octanoyl-L-lysine + Acyl-carrier protein (R12427, EC 2.3.1.181). Catalysed by lipoyl(octanoyl) transferase: lipB (F9278_11335).
(2) [Lipoyl-carrier protein E2]-N6-octanoyl-L-lysine => Enzyme N6-(dihydrolipoyl)lysine. [Lipoyl-carrier protein E2]-N6-octanoyl-L-lysine + [Fe-S] cluster scaffold protein carrying a [4Fe-4S]2+ cluster + 2 S-Adenosyl-L-methionine + 2 Reduced [2Fe-2S] ferredoxin + 8 H+ <=> Enzyme N6-(dihydrolipoyl)lysine + [Fe-S] cluster scaffold protein + 2 Hydrogen sulfide + 4 Fe2+ + 2 L-Methionine + 2 5'-Deoxyadenosine + 2 Oxidized [2Fe-2S] ferredoxin (R12423, EC 2.8.1.8). Catalysed by lipoyl synthase: lipA (F9278_11340).
(3) From the substrate of step 1: Octanoyl-[acp] => [Glycine cleavage system H]-N6-octanoyl-L-lysine. Octanoyl-[acp] + Glycine cleavage system H <=> [Glycine cleavage system H]-N6-octanoyl-L-lysine + Acyl-carrier protein (R12428, EC 2.3.1.181). Catalysed by lipoyl(octanoyl) transferase: lipB.
(4) [Glycine cleavage system H]-N6-octanoyl-L-lysine => Dihydrolipoylprotein. [Glycine cleavage system H]-N6-octanoyl-L-lysine + [Fe-S] cluster scaffold protein carrying a [4Fe-4S]2+ cluster + 2 S-Adenosyl-L-methionine + 2 Reduced [2Fe-2S] ferredoxin + 8 H+ <=> Dihydrolipoylprotein + [Fe-S] cluster scaffold protein + 2 Hydrogen sulfide + 4 Fe2+ + 2 L-Methionine + 2 5'-Deoxyadenosine + 2 Oxidized [2Fe-2S] ferredoxin (R12424, EC 2.8.1.8). Catalysed by lipoyl synthase: lipA.

[Reaction sequence 3]
(1) Glycine + Lipoylprotein <=> [Protein]-S8-aminomethyldihydrolipoyllysine + CO2 (R03425, EC 1.4.4.2). Catalysed by glycine cleavage system P protein (glycine dehydrogenase): gcvP (F9278_06320).
(2) [Protein]-S8-aminomethyldihydrolipoyllysine + Tetrahydrofolate <=> Dihydrolipoylprotein + 5,10-Methylenetetrahydrofolate + Ammonia (R04125, EC 2.1.2.10). Catalysed by glycine cleavage system T protein (aminomethyltransferase): gcvT (F9278_34720).
(3) Dihydrolipoylprotein <=> Lipoylprotein. Dihydrolipoylprotein + NAD+ <=> Lipoylprotein + NADH + H+ (R03815, EC 1.8.1.4). Catalysed by dihydrolipoyl dehydrogenase: lpdA.
(4) From the substrate of step 2: Glycine + Tetrahydrofolate => Ammonia + 5,10-Methylenetetrahydrofolate. Glycine + Tetrahydrofolate + NAD+ <=> 5,10-Methylenetetrahydrofolate + Ammonia + CO2 + NADH + H+ (R01221, EC 1.4.1.27). Catalysed by glycine cleavage system P protein (glycine dehydrogenase): gcvP; dihydrolipoyl dehydrogenase: lpdA; glycine cleavage system T protein (aminomethyltransferase): gcvT; glycine cleavage system H protein: gcvH (F9278_34715).

[Further reactions]
  Links Enzyme N6-(dihydrolipoyl)lysine + 2-Methylpropanoyl-CoA and [Dihydrolipoyllysine-residue (2-methylpropanoyl)transferase] S-(2-methylpropanoyl)dihydrolipoyllysine. 2-Methylpropanoyl-CoA + Enzyme N6-(dihydrolipoyl)lysine <=> CoA + [Dihydrolipoyllysine-residue (2-methylpropanoyl)transferase] S-(2-methylpropanoyl)dihydrolipoyllysine (R02662, EC 2.3.1.168). Catalysed by 2-oxoisovalerate dehydrogenase E2 component (dihydrolipoyl transacylase): F9278_24035, F9278_24105.
  Links Enzyme N6-(dihydrolipoyl)lysine + (S)-2-Methylbutanoyl-CoA and [Dihydrolipoyllysine-residue (2-methylpropanoyl)transferase] S-(2-methylbutanoyl)dihydrolipoyllysine. (S)-2-Methylbutanoyl-CoA + Enzyme N6-(dihydrolipoyl)lysine <=> CoA + [Dihydrolipoyllysine-residue (2-methylpropanoyl)transferase] S-(2-methylbutanoyl)dihydrolipoyllysine (R03174, EC 2.3.1.168). Catalysed by 2-oxoisovalerate dehydrogenase E2 component (dihydrolipoyl transacylase): F9278_24035, F9278_24105.
  Links Enzyme N6-(dihydrolipoyl)lysine + 3-Methylbutanoyl-CoA and [Dihydrolipoyllysine-residue (2-methylpropanoyl)transferase] S-(3-methylbutanoyl)dihydrolipoyllysine. 3-Methylbutanoyl-CoA + Enzyme N6-(dihydrolipoyl)lysine <=> CoA + [Dihydrolipoyllysine-residue (2-methylpropanoyl)transferase] S-(3-methylbutanoyl)dihydrolipoyllysine (R04097, EC 2.3.1.168). Catalysed by 2-oxoisovalerate dehydrogenase E2 component (dihydrolipoyl transacylase): F9278_24035, F9278_24105.
  2-Oxoglutarate + Thiamin diphosphate => 3-Carboxy-1-hydroxypropyl-ThPP. 2-Oxoglutarate + Thiamin diphosphate <=> 3-Carboxy-1-hydroxypropyl-ThPP + CO2 (R00621, EC 1.2.4.2). Catalysed by multifunctional 2-oxoglutarate metabolism enzyme: F9278_33535.
  3-Carboxy-1-hydroxypropyl-ThPP + Enzyme N6-(lipoyl)lysine <=> [Dihydrolipoyllysine-residue succinyltransferase] S-succinyldihydrolipoyllysine + Thiamin diphosphate (R03316, EC 1.2.4.2). Catalysed by multifunctional 2-oxoglutarate metabolism enzyme: F9278_33535.
  Links Thiamin diphosphate + 3-Methyl-2-oxobutanoic acid and 2-Methyl-1-hydroxypropyl-ThPP. 3-Methyl-2-oxobutanoic acid + Thiamin diphosphate <=> 2-Methyl-1-hydroxypropyl-ThPP + CO2 (R07599, EC 1.2.4.4). Catalysed by 2-oxoisovalerate dehydrogenase E1 component subunit alpha: pdhA (F9278_24045), pdhA (F9278_24115), F9278_41075; 2-oxoisovalerate dehydrogenase E1 component subunit beta: F9278_24040, F9278_24110.
  Links 2-Methyl-1-hydroxypropyl-ThPP + Enzyme N6-(lipoyl)lysine and Thiamin diphosphate + [Dihydrolipoyllysine-residue (2-methylpropanoyl)transferase] S-(2-methylpropanoyl)dihydrolipoyllysine. 2-Methyl-1-hydroxypropyl-ThPP + Enzyme N6-(lipoyl)lysine <=> [Dihydrolipoyllysine-residue (2-methylpropanoyl)transferase] S-(2-methylpropanoyl)dihydrolipoyllysine + Thiamin diphosphate (R07600, EC 1.2.4.4). Catalysed by 2-oxoisovalerate dehydrogenase E1 component subunit alpha: pdhA, F9278_41075; 2-oxoisovalerate dehydrogenase E1 component subunit beta: F9278_24040, F9278_24110.
  Links Thiamin diphosphate + 4-Methyl-2-oxopentanoate and 3-Methyl-1-hydroxybutyl-ThPP. 4-Methyl-2-oxopentanoate + Thiamin diphosphate <=> 3-Methyl-1-hydroxybutyl-ThPP + CO2 (R07601, EC 1.2.4.4). Catalysed by 2-oxoisovalerate dehydrogenase E1 component subunit alpha: pdhA, F9278_41075; 2-oxoisovalerate dehydrogenase E1 component subunit beta: F9278_24040, F9278_24110.
  Links 3-Methyl-1-hydroxybutyl-ThPP + Enzyme N6-(lipoyl)lysine and Thiamin diphosphate + [Dihydrolipoyllysine-residue (2-methylpropanoyl)transferase] S-(3-methylbutanoyl)dihydrolipoyllysine. 3-Methyl-1-hydroxybutyl-ThPP + Enzyme N6-(lipoyl)lysine <=> [Dihydrolipoyllysine-residue (2-methylpropanoyl)transferase] S-(3-methylbutanoyl)dihydrolipoyllysine + Thiamin diphosphate (R07602, EC 1.2.4.4). Catalysed by 2-oxoisovalerate dehydrogenase E1 component subunit alpha: pdhA, F9278_41075; 2-oxoisovalerate dehydrogenase E1 component subunit beta: F9278_24040, F9278_24110.
  Links Thiamin diphosphate + (S)-3-Methyl-2-oxopentanoic acid and 2-Methyl-1-hydroxybutyl-ThPP. (S)-3-Methyl-2-oxopentanoic acid + Thiamin diphosphate <=> 2-Methyl-1-hydroxybutyl-ThPP + CO2 (R07603, EC 1.2.4.4). Catalysed by 2-oxoisovalerate dehydrogenase E1 component subunit alpha: pdhA, F9278_41075; 2-oxoisovalerate dehydrogenase E1 component subunit beta: F9278_24040, F9278_24110.
  Links 2-Methyl-1-hydroxybutyl-ThPP + Enzyme N6-(lipoyl)lysine and Thiamin diphosphate + [Dihydrolipoyllysine-residue (2-methylpropanoyl)transferase] S-(2-methylbutanoyl)dihydrolipoyllysine. 2-Methyl-1-hydroxybutyl-ThPP + Enzyme N6-(lipoyl)lysine <=> [Dihydrolipoyllysine-residue (2-methylpropanoyl)transferase] S-(2-methylbutanoyl)dihydrolipoyllysine + Thiamin diphosphate (R07604, EC 1.2.4.4). Catalysed by 2-oxoisovalerate dehydrogenase E1 component subunit alpha: pdhA, F9278_41075; 2-oxoisovalerate dehydrogenase E1 component subunit beta: F9278_24040, F9278_24110.
  [Dihydrolipoyllysine-residue succinyltransferase] S-succinyldihydrolipoyllysine => Succinyl-CoA + Enzyme N6-(dihydrolipoyl)lysine. Succinyl-CoA + Enzyme N6-(dihydrolipoyl)lysine <=> CoA + [Dihydrolipoyllysine-residue succinyltransferase] S-succinyldihydrolipoyllysine (R02570, EC 2.3.1.61). Catalysed by multifunctional 2-oxoglutarate metabolism enzyme: F9278_33535.

This pathway is Lipoic acid metabolism - Streptomyces phaeolivaceus.
KEGG pathway sphv00785
Class: Metabolism > Metabolism of cofactors and vitamins

[Modules complete in this genome]
  Glycine cleavage system (M00621)
  Pyruvate oxidation, pyruvate => acetyl-CoA (M00307)
  Lipoic acid biosynthesis, plants and bacteria, octanoyl-ACP => dihydrolipoyl-E2/H (M00881)
